Oxidative phosphorylation in Beauveria brongniartii RCEF 3172

Class: Energy metabolism. Proteins placed by automatic annotation (unreviewed entries).

Other members. Genes: BBO_08466 (A0A166XPG5), BBO_07436 (A0A166ZAV1)
